# Naphthalene degradation - Rhizobium bangladeshense
KEGG pathway rban00626
Organism: Rhizobium bangladeshense (Prokaryotes > Bacteria > Alphaproteobacteria > Rhizobium)
Genes are placed on KEGG's reference pathway by orthology. The organism may not use every step.
Only part of this genome's gene assignments is listed here.
Class: Metabolism > Xenobiotics biodegradation and metabolism

Reactions:
* 1-Hydroxymethylnaphthalene => 1-Naphthaldehyde. 1-Hydroxymethylnaphthalene + NAD+ <=> 1-Naphthaldehyde + NADH + H+ (R06917, EC 1.1.1.1). Catalysed by S-(hydroxymethyl)glutathione dehydrogenase / alcohol dehydrogenase: J2J98_11180, J2J98_23005; alcohol dehydrogenase, propanol-preferring: adhP (J2J98_02895), J2J98_02900, J2J98_29730.
* (2-Naphthyl)methanol => 2-Naphthaldehyde. (2-Naphthyl)methanol + NAD+ <=> 2-Naphthaldehyde + NADH + H+ (R06927, EC 1.1.1.1). Catalysed by S-(hydroxymethyl)glutathione dehydrogenase / alcohol dehydrogenase: J2J98_11180, J2J98_23005; alcohol dehydrogenase, propanol-preferring: adhP, J2J98_02900, J2J98_29730.
